A KEGG organism pathway
Organism: Solitalea lacus (Prokaryotes > Bacteria > Bacteroidota > Solitalea)
The steps and any description are KEGG's general ones. This genome's genes are matched to them by orthology.

Reaction sequence 1:
Step 1: D-Fructose 6-phosphate + D-Glyceraldehyde 3-phosphate <=> D-Erythrose 4-phosphate + D-Xylulose 5-phosphate (R01067, EC 2.2.1.1). Catalysed by transketolase: L2B55_06645, L2B55_06650.
Step 2: D-Erythrose 4-phosphate + D-Fructose 6-phosphate <=> Sedoheptulose 7-phosphate + D-Glyceraldehyde 3-phosphate. Sedoheptulose 7-phosphate + D-Glyceraldehyde 3-phosphate <=> D-Erythrose 4-phosphate + D-Fructose 6-phosphate (R08575, EC 2.2.1.2). Catalysed by transaldolase: fsa (L2B55_12240).
Step 3: Sedoheptulose 7-phosphate + D-Glyceraldehyde 3-phosphate <=> D-Ribose 5-phosphate + D-Xylulose 5-phosphate (R01641, EC 2.2.1.1). Catalysed by transketolase: L2B55_06645, L2B55_06650.
Step 4: D-Xylulose 5-phosphate <=> D-Ribulose 5-phosphate. D-Ribulose 5-phosphate <=> D-Xylulose 5-phosphate (R01529, EC 5.1.3.1). Catalysed by ribulose-phosphate 3-epimerase: rpe (L2B55_10940).
Step 5: D-Ribulose 5-phosphate <=> D-Ribose 5-phosphate. D-Ribose 5-phosphate <=> D-Ribulose 5-phosphate (R01056, EC 5.3.1.6). Catalysed by ribose 5-phosphate isomerase B: rpiB (L2B55_17390).

Reaction sequence 2 (genes listed for only part of it):
Step 1: beta-D-Glucose 6-phosphate => D-Glucono-1,5-lactone 6-phosphate. Reaction R02736 or R10907. No gene is listed for this step.
Step 2: D-Glucono-1,5-lactone 6-phosphate => 6-Phospho-D-gluconate. D-Glucono-1,5-lactone 6-phosphate + H2O <=> 6-Phospho-D-gluconate (R02035, EC 3.1.1.31). Catalysed by 6-phosphogluconolactonase: L2B55_14995.
Step 3: 6-Phospho-D-gluconate => D-Ribulose 5-phosphate. Reaction R01528 or R10221. No gene is listed for this step.
Step 4: D-Ribulose 5-phosphate <=> D-Xylulose 5-phosphate. Reaction R01529 (rpe), as in step 4 of reaction sequence 1.
Step 5: From the product of step 3: D-Ribulose 5-phosphate <=> D-Ribose 5-phosphate. Reaction R01056 (rpiB), as in step 5 of reaction sequence 1.
Step 6: D-Ribose 5-phosphate + D-Xylulose 5-phosphate <=> Sedoheptulose 7-phosphate + D-Glyceraldehyde 3-phosphate. Reaction R01641 (L2B55_06645, L2B55_06650), as in step 3 of reaction sequence 1.
Step 7: Sedoheptulose 7-phosphate + D-Glyceraldehyde 3-phosphate <=> D-Erythrose 4-phosphate + D-Fructose 6-phosphate. Reaction R08575 (fsa), as in step 2 of reaction sequence 1.
Step 8: D-Erythrose 4-phosphate + D-Xylulose 5-phosphate <=> D-Fructose 6-phosphate + D-Glyceraldehyde 3-phosphate. Reaction R01067 (L2B55_06645, L2B55_06650), as in step 1 of reaction sequence 1.
Step 9: D-Fructose 6-phosphate <=> alpha-D-Glucose 6-phosphate. alpha-D-Glucose 6-phosphate <=> D-Fructose 6-phosphate (R13199, EC 5.3.1.9). Catalysed by glucose-6-phosphate isomerase: pgi (L2B55_16530); glucose/mannose-6-phosphate isomerase: L2B55_03395.
Step 10: alpha-D-Glucose 6-phosphate <=> beta-D-Glucose 6-phosphate (R02739, EC 5.3.1.9). Catalysed by glucose-6-phosphate isomerase: pgi; glucose/mannose-6-phosphate isomerase: L2B55_03395.

Reaction sequence 3 (genes listed for only part of it):
Step 1: D-Ribulose 5-phosphate + Formaldehyde <=> D-arabino-Hex-3-ulose 6-phosphate. Reaction R05338. No gene is listed for this step.
Step 2: D-arabino-Hex-3-ulose 6-phosphate <=> D-Fructose 6-phosphate. Reaction R05339. No gene is listed for this step.
Step 3: D-Fructose 6-phosphate => D-Fructose 1,6-bisphosphate. ATP + D-Fructose 6-phosphate <=> ADP + D-Fructose 1,6-bisphosphate (R00756, EC 2.7.1.11). Catalysed by 6-phosphofructokinase 1: pfkA (L2B55_03045), pfkA (L2B55_06315); 6-phosphofructokinase 2: L2B55_14490.
Step 4: D-Fructose 1,6-bisphosphate <=> D-Glyceraldehyde 3-phosphate. D-Fructose 1,6-bisphosphate <=> Glycerone phosphate + D-Glyceraldehyde 3-phosphate (R01068, EC 4.1.2.13). Catalysed by fructose-bisphosphate aldolase, class II: fbaA (L2B55_12865); fructose-bisphosphate aldolase, class I: L2B55_12840.

Further reactions:
2-Dehydro-3-deoxy-6-phospho-D-gluconate <=> D-Glyceraldehyde 3-phosphate + Pyruvate (R05605, EC 4.1.2.14). Catalysed by 2-dehydro-3-deoxyphosphogluconate aldolase / (4S)-4-hydroxy-2-oxoglutarate aldolase: L2B55_01965, L2B55_18220.
D-Ribose 5-phosphate <=> 5-Phospho-alpha-D-ribose 1-diphosphate. ATP + D-Ribose 5-phosphate <=> AMP + 5-Phospho-alpha-D-ribose 1-diphosphate (R01049, EC 2.7.6.1). Catalysed by ribose-phosphate pyrophosphokinase: L2B55_14330, L2B55_16570.
2-Dehydro-3-deoxy-D-gluconate => 2-Dehydro-3-deoxy-6-phospho-D-gluconate. ATP + 2-Dehydro-3-deoxy-D-gluconate <=> ADP + 2-Dehydro-3-deoxy-6-phospho-D-gluconate (R01541, EC 2.7.1.45). Catalysed by 2-dehydro-3-deoxygluconokinase: L2B55_01960, L2B55_18215.
D-Fructose 1,6-bisphosphate => D-Fructose 6-phosphate. D-Fructose 1,6-bisphosphate + H2O <=> D-Fructose 6-phosphate + Orthophosphate (R00762, EC 3.1.3.11). Catalysed by fructose-1,6-bisphosphatase I: fbp (L2B55_10665).
alpha-D-Glucose 6-phosphate <=> beta-D-Fructose 6-phosphate (R02740, EC 5.3.1.9). Catalysed by glucose-6-phosphate isomerase: pgi; glucose/mannose-6-phosphate isomerase: L2B55_03395.

The pathway described above: Pentose phosphate pathway - Solitalea lacus
KEGG pathway slas00030
Class: Metabolism > Carbohydrate metabolism

Modules complete in this genome:
PRPP biosynthesis, ribose-5P => PRPP (M00005)
Pentose phosphate pathway, non-oxidative phase, fructose-6P => ribose-5P (M00007)
